One subsystem of 319942.14 (emmamglass/ProbioticsAndWomensHealth), a genome-scale metabolic model of Staphylococcus croceilyticus: 7 reactions and 10 genes.
The model file names no subsystems; reactions are grouped by the subsystem or pathway that their identifiers have in BiGG, VMH, KEGG or MetaCyc, so a group may be only a fragment of its pathway.
Identifiers like sha:SH2210 are KEGG genes, often of other species, which seem to stand in for this genome's matching genes.

- Bactoprenyl diphosphate + H2O -> Undecaprenylphosphate + Phosphate + 2 H+ in the cytosol. Undecaprenyl-diphosphate phosphohydrolase (EC 3.6.1.27), encoded by sha:SH2210 or sha:SH1489 or lgs:LEGAS_1228.
- UDPMurAc(oyl-L-Ala-D-gamma-Glu-L-Lys-D-Ala-D-Ala) + Undecaprenylphosphate <-> MurAc(oyl-L-Ala-D-gamma-Glu-L-Lys-D-Ala-D-Ala)-diphospho- undecaprenol + UMP in the cytosol. Udpmurac(Oyl-L-Ala-D-Gamma-Glu-L-Lys-D-Ala-D-Ala):Undecaprenyl-Phosphate Phospho-N-Acetylmuramoyl-Pentapeptide-Transferase (EC 2.7.8.13), encoded by sha:SH1733.
- Undecaprenylphosphate + UDP-N-acetylmuramoyl-L-alanyl-D-glutamyl-6-carboxy-L-lysyl-D-alanyl- D-alanine <-> UMP + Undecaprenyl-diphospho-N-acetylmuramoyl-L-alanyl-D-glutamyl-meso-2-6-diaminopimeloyl-D-alanyl-D-alanine in the cytosol. Udp-N-Acetylmuramoyl-L-Alanyl-Gamma-D-Glutamyl-Meso-2,6-Diaminopimeloyl-D-Alanyl-D-Alanine:Undecaprenyl-Phosphate Phospho-N-Acetylmuramoyl-Pentapeptide-Transferase (EC 2.7.8.13), encoded by sha:SH1733.
- Undecaprenyl-diphospho-N-acetylmuramoyl-L-alanyl-D-glutamyl-meso-2-6-diaminopimeloyl-D-alanyl-D-alanine + UDP-N-acetylglucosamine <-> Undecaprenyl-diphospho-N-acetylmuramoyl--N-acetylglucosamine-L-ala-D-glu-meso-2-6-diaminopimeloyl-D-ala-D-ala + UDP in the cytosol. Udp-N-Acetyl-D-Glucosamine:Undecaprenyl-Diphospho-N-Acetylmuramoyl-L-Alanyl-Gamma-D-Glutamyl-Meso-2,6-Diaminopimeloyl-D-Alanyl-D-Alanine 4-Beta-N-Acetylglucosaminlytransferase (EC 2.4.1.227), encoded by sha:SH1488 or lxy:O159_16300.
- MurAc(oyl-L-Ala-D-gamma-Glu-L-Lys-D-Ala-D-Ala)-diphospho- undecaprenol + UDP-N-acetylglucosamine <-> Undecaprenyl-diphospho-N-acetylmuramoyl-(N-acetylglucosamine)-L-alanyl-gamma-D-glutamyl-L-lysyl-D-alanyl-D-alanine + UDP in the cytosol. Udp-N-Acetyl-D-Glucosamine:N-Acetyl-Alpha-D-Muramyl(Oyl-L-Ala-Gamma-D-Glu-L-Lys-D-Ala-D-Ala)-Diphosphoundecaprenol 4-Beta-N-Acetylglucosaminlytransferase (EC 2.4.1.227), encoded by sha:SH1488 or lxy:O159_16300.
- L-Lysine + ATP + UDP-N-acetylmuramoyl-L-alanyl-D-glutamate -> UDP-N-acetylmuramoyl-L-alanyl-D-glutamyl-L-lysine + ADP + Phosphate + H+ in the cytosol. Udp-N-Acetylmuramoyl-L-Alanyl-D-Glutamate:L-Lysine Gamma-Ligase (Adp-Forming) (EC 6.3.2.7), encoded by sha:SH1941.
- UDP-N-acetylmuramoyl-L-alanyl-D-glutamyl-L-lysine + ATP + Ala-Ala <-> UDP-N-acetylmuramoyl-L-alanyl-D-glutamyl-L-lysyl-D-alanyl-D-alanine + ADP + Phosphate + H+ in the cytosol. Udp-N-Acetylmuramoyl-L-Alanyl-D-Glutamyl-L-Lysine:Alanyl-D-Alanine Ligase (Adp-Forming) (EC 6.3.2.10), encoded by shom:EGX58_08210 or slac:SKTS_14590 or halk:CUU95_12670.

Subsystem: Peptidoglycan biosynthesis